Organism: Theobroma cacao. PlantSEED functional roles with their genes and reactions; genes were assigned by protein similarity to curated Arabidopsis enzymes.

Formate dehydrogenase (EC 1.2.1.2)
  genes: Thecc1EG016872t1
  NAD + Formate <=> NADH + CO2

PlantSEED subsystem: One-carbon metabolism.
Class: Other
MetaCyc pathways covered: formate oxidation to CO2